# Cell adhesion molecules - Phaenicophaeus curvirostris (chestnut-breasted malkoha)
KEGG pathway pcur04514
Organism: Phaenicophaeus curvirostris (chestnut-breasted malkoha) (Eukaryotes > Animals > Birds > other Neoaves)
Genes are placed on KEGG's reference pathway by orthology. The organism may not use every step.
Only part of this genome's gene assignments is listed here.
Class: Environmental Information Processing > Signaling molecules and interaction

Cell adhesion molecules (CAMs) are (glyco)proteins expressed on the cell surface and play a critical role in a wide array of biologic processes that include hemostasis, the immune response, inflammation, embryogenesis, and development of neuronal tissue. There are four main groups: the integrin family, the immunoglobulin superfamily, selectins, and cadherins. Membrane proteins that mediate immune cell–cell interactions fall into different categories, namely those involved in antigen recognition, costimulation and cellular adhesion. Furthermore cell-cell adhesions are important for brain morphology and highly coordinated brain functions such as memory and learning. During early development of the nervous system, neurons elongate their axons towards their targets and establish and maintain synapses through formation of cell-cell adhesions. Cell-cell adhesions also underpin axon-axon contacts and link neurons with supporting schwann cells and oligodendrocytes.

Interactions and regulation (reference wiring, genes placed by orthology)
- CLDN14 group (CLDN14, CLDN34, CLDN20, CLDN23, CLDN12, CLDN16, CLDN11, CLDN1, CLDN18, CLDN2, CLDN5, CLDN4, CLDN19, CLDN25, CLDN10, 138716748 [CLDN], 138716749 [CLDN], 138720374 [CLDN], 138720375 [CLDN], 138724685 [CLDN], 138729472 [CLDN], 138729622 [CLDN], 138730127 [CLDN]) binds CLDN14 group.
- OCLN binds OCLN.
- F11R binds F11R and ITGB2.
- CD86 activates CD28 and CTLA4.
- VSIR activates IGSF11.
- F11R binds JAM2 and JAM3.
- JAM3 binds JAM2 and JAM3.
- JAM2 binds JAM2 and JAM3.
- CDH5 binds CDH5.
- JAM3 binds ITGB2.
- NCAM2/NCAM1 binds NCAM2/NCAM1.
- NFASC binds the complex of CNTNAP1 + CNTN1.
- NECTIN1 activates NECTIN1.
- CDH1 activates CDH1.
- CD99L2 binds CD99L2.
- JAM2 binds the complex of ITGB1 + ITGA4.
- LRRC4C activates NTNG1.
- MPZ binds MPZ.
- CDH1 binds CDH1.
- JAM3 binds ITGB2.
- SELE binds GLG1.
- NCAM2/NCAM1 activates NCAM2/NCAM1.
- CADM3 binds CADM3.
- PTPRM binds PTPRM.
- NFASC binds the complex of CNTNAP1 + CNTN1.
- CDH4 activates CDH4.
- CDH15 binds CDH15.

Genes
- CD40 (138728352): tumor necrosis factor receptor superfamily member 5 [K03160]
- CD86 (138725385): CD86 antigen [K05413]
- CDH1 (138726498): cadherin 1, type 1, E-cadherin [K05689]
- PTPRM (138719022): receptor-type tyrosine-protein phosphatase mu [K05693; EC 3.1.3.48]
- PTPRF (138723650): receptor-type tyrosine-protein phosphatase F [K05695; EC 3.1.3.48]
- ITGB1 (138721863): integrin beta 1 [K05719]
- NECTIN1 (138730804): poliovirus receptor-related protein 1 [K06081]
- 138716748: claudin [K06087]
- 138716749: claudin [K06087]
- CLDN14 (138716755): claudin [K06087]
- CLDN34 (138716784): claudin [K06087]
- CLDN20 (138717472): claudin [K06087]
- CLDN23 (138719567): claudin [K06087]
- 138720374: claudin [K06087]
- 138720375: claudin [K06087]
- CLDN12 (138721966): claudin [K06087]
- CLDN16 (138724504): claudin [K06087]
- CLDN11 (138724507): claudin [K06087]
- CLDN1 (138724532): claudin [K06087]
- 138724685: claudin [K06087]
- CLDN18 (138724892): claudin [K06087]
- CLDN2 (138726090): claudin [K06087]
- CLDN5 (138728080): claudin [K06087]
- 138729472: claudin [K06087]
- 138729622: claudin [K06087]
- CLDN4 (138729623): claudin [K06087]
- 138730127: claudin [K06087]
- CLDN19 (138730136): claudin [K06087]
- CLDN25 (138730869): claudin [K06087]
- CLDN10 (138732517): claudin [K06087]
- OCLN (138731982): occludin [K06088]
- F11R (138732063): junctional adhesion molecule 1 [K06089]
- SDC1 (138717263): syndecan 1 [K06257]
- ITGB2 (138722555): integrin beta 2 [K06464]
- CD28 (138722947): CD28 antigen [K06470]
- ITGA4 (138722523): integrin alpha 4 [K06483]
- ITGA6 (138722668): integrin alpha 6 [K06485]
- ITGAV (138722394): integrin alpha V [K06487]
- NCAM2 (138727818): neural cell adhesion molecule [K06491]
- NCAM1 (138730873): neural cell adhesion molecule [K06491]
- SELE (138723539): selectin, endothelial cell [K06494]
- CD99L2 (138726013): CD99 antigen [K06520]
- CDH5 (138726782): cadherin 5, type 2, VE-cadherin [K06533]
- CTLA4 (138722946): cytotoxic T-lymphocyte-associated protein 4 [K06538]
- ITGA8 (138721945): integrin alpha 8 [K06584]
- ITGA9 (138722073): integrin alpha 9 [K06585]
- ITGB8 (138722296): integrin beta 8 [K06591]
- ICOS (138722945): inducible T-cell co-stimulator [K06713]
- JAM2 (138727898): junctional adhesion molecule 2 [K06735]
- 138733751: programmed cell death 1 ligand 1 [K06745]
- CD276 (138725649): immune costimulatory protein B7-H3 [K06746]
- VTCN1 (138725895): immune costimulatory protein B7-H4 [K06747]
- NFASC (138730667): neurofascin [K06757]
- CNTN1 (138717837): contactin 1 [K06759]
- MPZ (138732283): myelin protein zero [K06770]
- CADM3 (138732262): cell adhesion molecule 3 [K06780]
- JAM3 (138730838): junctional adhesion molecule 3 [K06785]
- IGSF11 (138725946): immunoglobulin superfamily, member 11 [K06791]
- CDH4 (138728569): cadherin 4, type 1, R-cadherin [K06797]
- CDH15 (138726531): cadherin 15, M-cadherin [K06809]
- GLG1 (138726708): Golgi apparatus protein 1 [K06816]
- NLGN1 (138724529): neuroligin [K07378]
- NLGN3 (138726135): neuroligin [K07378]
- NLGN4X (138730332): neuroligin [K07378]
- 138734765: neuroligin [K07378]
- CNTNAP1 (138731091): contactin associated protein 1 [K07379]
- NTNG1 (138723489): netrin-G1 [K07522]
- LRRC4C (138721205): netrin-G1 ligand [K07523]
- SDC3 (138730242): syndecan 3 [K16337]
- SDC4 (138728575): syndecan 4 [K16338]
- NTNG2 (138729286): netrin-G2 [K16359]
- VSIR (138723900): V-type immunoglobulin domain-containing suppressor of T-cell activation [K23268]
- SLITRK1 (138716806): SLIT and NTRK-like protein 1 [K25832]
- SLITRK2 (138726120): SLIT and NTRK-like protein 2 [K25833]
- SLITRK3 (138724608): SLIT and NTRK-like protein 3 [K25834]
- SLITRK6 (138716807): SLIT and NTRK-like protein 6 [K25837]
